A KEGG organism pathway
Organism: Streptococcus parasuis (Prokaryotes > Bacteria > Bacilli > Streptococcus)
Derived from the reference map by orthology, which does not show that the pathway is active here.

Reaction sequence 1
1) L-Aspartate => 4-Phospho-L-aspartate. ATP + L-Aspartate <=> ADP + 4-Phospho-L-aspartate (R00480, EC 2.7.2.4). Catalysed by aspartate kinase: KQ224_04335.
2) 4-Phospho-L-aspartate => L-Aspartate 4-semialdehyde. L-Aspartate 4-semialdehyde + Orthophosphate + NADP+ <=> 4-Phospho-L-aspartate + NADPH + H+ (R02291, EC 1.2.1.11). Catalysed by aspartate-semialdehyde dehydrogenase: KQ224_01880.
3) L-Aspartate 4-semialdehyde <=> L-Homoserine. L-Homoserine + NAD+ <=> L-Aspartate 4-semialdehyde + NADH + H+ (R01773, EC 1.1.1.3). Catalysed by homoserine dehydrogenase: KQ224_00770. Alternatively: L-Homoserine + NADP+ <=> L-Aspartate 4-semialdehyde + NADPH + H+ (R01775, EC 1.1.1.3). Catalysed by homoserine dehydrogenase: KQ224_00770.
4) L-Homoserine => O-Phospho-L-homoserine. ATP + L-Homoserine <=> ADP + O-Phospho-L-homoserine (R01771, EC 2.7.1.39). Catalysed by homoserine kinase: thrB (KQ224_00775).
5) O-Phospho-L-homoserine => L-Threonine. O-Phospho-L-homoserine + H2O <=> L-Threonine + Orthophosphate (R01466, EC 4.2.3.1). Catalysed by threonine synthase: thrC (KQ224_08855).

Reaction sequence 2
1) 3-Phospho-D-glycerate <=> 3-Phosphonooxypyruvate. 3-Phospho-D-glycerate + NAD+ <=> 3-Phosphonooxypyruvate + NADH + H+ (R01513, EC 1.1.1.95). Catalysed by D-3-phosphoglycerate dehydrogenase / 2-oxoglutarate reductase: KQ224_10680.
2) 3-Phosphonooxypyruvate <=> O-Phospho-L-serine. O-Phospho-L-serine + 2-Oxoglutarate <=> 3-Phosphonooxypyruvate + L-Glutamate (R04173, EC 2.6.1.52). Catalysed by phosphoserine aminotransferase: serC (KQ224_10670).
3) O-Phospho-L-serine => L-Serine. O-Phospho-L-serine + H2O <=> L-Serine + Orthophosphate (R00582, EC 3.1.3.3). Catalysed by phosphoserine phosphatase: serB (KQ224_03075).

Further reactions
- Glycine <=> L-Serine. 5,10-Methylenetetrahydrofolate + Glycine + H2O <=> Tetrahydrofolate + L-Serine (R00945, EC 2.1.2.1). Catalysed by glycine hydroxymethyltransferase: KQ224_00960.
- L-Serine => Pyruvate. L-Serine <=> Pyruvate + Ammonia (R00220, EC 4.3.1.17, 4.3.1.19). Catalysed by L-serine dehydratase: sdaAA (KQ224_06895), sdaAB (KQ224_06900); threonine dehydratase: ilvA (KQ224_08760).
- Dihydrolipoylprotein => Lipoylprotein. Dihydrolipoylprotein + NAD+ <=> Lipoylprotein + NADH + H+ (R03815, EC 1.8.1.4). Catalysed by dihydrolipoyl dehydrogenase: lpdA (KQ224_04490).
- L-Threonine <=> Glycine. L-Threonine <=> Glycine + Acetaldehyde (R00751, EC 4.1.2.48). Catalysed by threonine aldolase: KQ224_01105.
- Glycine <=> L-Allothreonine. L-Allothreonine <=> Glycine + Acetaldehyde (R06171, EC 4.1.2.48). Catalysed by threonine aldolase: KQ224_01105.
- L-Allothreonine => L-2-Amino-3-oxobutanoic acid. L-Allothreonine + NADP+ <=> L-2-Amino-3-oxobutanoic acid + NADPH + H+ (R10851, EC 1.1.1.381). Catalysed by 3-hydroxy acid dehydrogenase / malonic semialdehyde reductase: KQ224_01015.
- L-Threonine => 2-Oxobutanoate. L-Threonine <=> 2-Oxobutanoate + Ammonia (R00996, EC 4.3.1.19). Catalysed by threonine dehydratase: ilvA.
- L-Serine => L-Tryptophan. L-Serine + Indoleglycerol phosphate <=> L-Tryptophan + D-Glyceraldehyde 3-phosphate + H2O (R02722, EC 4.2.1.20). Catalysed by tryptophan synthase alpha chain: trpA (KQ224_04455); tryptophan synthase beta chain: trpB (KQ224_04460).
- D-Glycerate => 2-Phospho-D-glycerate. D-Glycerate + ATP <=> 2-Phospho-D-glycerate + ADP (R08572, EC 2.7.1.165). Catalysed by glycerate 2-kinase: KQ224_10330.
- 2-Phospho-D-glycerate <=> 3-Phospho-D-glycerate (R01518, EC 5.4.2.11). Catalysed by 2,3-bisphosphoglycerate-dependent phosphoglycerate mutase: KQ224_06890, KQ224_09310.

Name of this pathway: Glycine, serine and threonine metabolism - Streptococcus parasuis
KEGG pathway spab00260
Class: Metabolism > Amino acid metabolism

Modules complete in this genome
- Serine biosynthesis, glycerate-3P => serine (M00020)
- Threonine biosynthesis, aspartate => homoserine => threonine (M00018)
